# Thiamine metabolism - Onychostoma macrolepis
KEGG pathway omc00730
Organism: Onychostoma macrolepis (Eukaryotes > Animals > Fishes > Cypriniformes)
Derived from the reference map by orthology, which does not show that the pathway is active here.
Class: Metabolism > Metabolism of cofactors and vitamins

Reactions
- Thiamin monophosphate => Thiamine. Thiamin monophosphate + H2O <=> Thiamine + Orthophosphate (R02135, EC 3.1.3.1, 3.1.3.2). Catalysed by alkaline phosphatase: alpl (131549753), alp3 (131520959), alpi.2 (131530503), alpi.1 (131530599); low molecular weight phosphotyrosine protein phosphatase: acp1 (131532202).
- Thiamine => Thiamin diphosphate. ATP + Thiamine <=> AMP + Thiamin diphosphate (R00619, EC 2.7.6.2). Catalysed by thiamine pyrophosphokinase: tpk1 (131533053).
- Thiamin diphosphate => Thiamin monophosphate. Thiamin diphosphate + H2O <=> Thiamin monophosphate + Orthophosphate (R00615, EC 3.6.1.15). Catalysed by nucleoside-triphosphatase: ntpcr (131552304).
- Thiamin triphosphate => Thiamin diphosphate. Thiamin triphosphate + H2O <=> Thiamin diphosphate + Orthophosphate (R00618, EC 3.6.1.28). Catalysed by thiamine-triphosphatase: thtpa (131533678).
- Thiamin diphosphate => Thiamin triphosphate. Thiamin diphosphate + ADP <=> Thiamin triphosphate + AMP (R11319, EC 2.7.4.3). Catalysed by adenylate kinase: ak7b (131523217), ak5l (131541174), ak4 (131542392), ak2 (131526456), ak5 (131553920), ak8 (131540186), ak1 (131540357).
- [Enzyme]-cysteine + L-Cysteine => [Enzyme]-S-sulfanylcysteine. [Enzyme]-cysteine + L-Cysteine <=> [Enzyme]-S-sulfanylcysteine + L-Alanine (R07460, EC 2.8.1.7). Catalysed by cysteine desulfurase: nfs1 (131549868).

Compounds on the reference map, across all species
NAD+; Pyridoxal phosphate; Pyruvate; Glycine; Thiamin diphosphate; L-Tyrosine; L-Cysteine; D-Glyceraldehyde 3-phosphate; Thiamine; Thiamin monophosphate; 4-Amino-5-hydroxymethyl-2-methylpyrimidine; Thiamine acetic acid; Thiamin triphosphate; Aminoimidazole ribotide; 5-(2-Hydroxyethyl)-4-methylthiazole; 4-Methyl-5-(2-phosphooxyethyl)thiazole; 4-Amino-2-methyl-5-(phosphooxymethyl)pyrimidine; 4-Amino-5-hydroxymethyl-2-methylpyrimidine diphosphate; Thiamine aldehyde; 1-Deoxy-D-xylulose 5-phosphate; Iminoglycine; Sulfur-carrier protein; [Enzyme]-cysteine; [Enzyme]-S-sulfanylcysteine; Adenylyl-[sulfur-carrier protein]; Thiocarboxy-[sulfur-carrier protein]; N-Formyl-4-amino-5-aminomethyl-2-methylpyrimidine; 2-[(2R,5Z)-2-Carboxy-4-methylthiazol-5(2H)-ylidene]ethyl phosphate; 2-(2-Carboxy-4-methylthiazol-5-yl)ethyl phosphate; 4-Amino-5-aminomethyl-2-methylpyrimidine; ADP-5-ethyl-4-methylthiazole-2-carboxylate

Related pathways
- Glycolysis / Gluconeogenesis; Purine metabolism; Glycine, serine and threonine metabolism; Cysteine and methionine metabolism; Phenylalanine, tyrosine and tryptophan biosynthesis; Vitamin B6 metabolism
